glycolysis II (from fructose 6-phosphate) in Corynebacterium pseudopelargi
Subsystem of Corynebacterium-Pseudopelargi (paromita98/RECONSTRUCTION-OF-GENOME-SCALE-METABOLIC-MODEL), a genome-scale metabolic model of Corynebacterium pseudopelargi. It holds 39 reactions and 9 genes.

reaction | equation | compartment | EC | gene rule | PMID
2-phospho-D-glycerate hydro-lyase (phosphoenolpyruvate-forming) | 2-Phospho-D-glycerate <=> H2O + Phosphoenolpyruvate | cytosol | 4.2.1.11 | NZ_CP033898_1_1588086_1586815 | -
ATP:pyruvate 2-O-phosphotransferase | H+ + ADP + Phosphoenolpyruvate => Pyruvate + ATP | cytosol | 2.7.1.40 | NZ_CP033898_1_867571_868974 | -
ATP:pyruvate,water phosphotransferase | H2O + Pyruvate + ATP => Phosphate + 3 H+ + AMP + Phosphoenolpyruvate | cytosol | 2.7.9.2 | - | -
GTP:pyruvate 2-O-phosphotransferase | H+ + Phosphoenolpyruvate + GDP => Pyruvate + GTP | cytosol | 2.7.1.40 | NZ_CP033898_1_867571_868974 | -
CTP:pyruvate 2-O-phosphotransferase | H+ + Phosphoenolpyruvate + CDP => Pyruvate + CTP | cytosol | 2.7.1.40 | NZ_CP033898_1_867571_868974 | -
CTP:D-fructose-6-phosphate 1-phosphotransferase | CTP + D-fructose-6-phosphate => H+ + CDP + D-fructose-1,6-bisphosphate | cytosol | 2.7.1.11 | NZ_CP033898_1_1399711_1398686 | -
D-Fructose-1,6-bisphosphate 1-phosphohydrolase | H2O + D-fructose-1,6-bisphosphate => Phosphate + D-fructose-6-phosphate | cytosol | 3.1.3.11 | NZ_CP033898_1_1565803_1566744 | -
ATP:D-fructose-6-phosphate 1-phosphotransferase | ATP + D-fructose-6-phosphate => H+ + ADP + D-fructose-1,6-bisphosphate | cytosol | 2.7.1.11 | NZ_CP033898_1_1399711_1398686 | -
D-fructose-1,6-bisphosphate D-glyceraldehyde-3-phosphate-lyase (glycerone-phosphate-forming) | D-fructose-1,6-bisphosphate <=> Glycerone-phosphate + Glyceraldehyde3-phosphate | cytosol | 4.1.2.13, 4.1.2.7 | - | -
D-glyceraldehyde-3-phosphate aldose-ketose-isomerase | Glyceraldehyde3-phosphate <=> Glycerone-phosphate | cytosol | 5.3.1.1 | NZ_CP033898_1_1140176_1140943 | -
Sedoheptulose 1,7-bisphosphate D-glyceraldehyde-3-phosphate-lyase | Sedoheptulose 1,7-bisphosphate <=> Glycerone-phosphate + D-Erythrose4-phosphate | cytosol | 4.1.2.13, 4.1.2.7 | - | -
D-Fructose 1-phosphate D-glyceraldehyde-3-phosphate-lyase | D-fructose-1-phosphate <=> Glycerone-phosphate + D-Glyceraldehyde | cytosol | 4.1.2.13, 4.1.2.7 | - | -
beta-D-fructose-1,6-bisphosphate D-glyceraldehyde-3-phosphate-lyase (glycerone-phosphate-forming) | 1,6-di-O-phosphonato-beta-D-fructofuranose <=> Glycerone-phosphate + Glyceraldehyde3-phosphate | cytosol | 4.1.2.13, 4.1.2.7 | - | -
D-Glyceraldehyde-3-phosphate:NAD+ oxidoreductase(phosphorylating) | Phosphate + NAD + Glyceraldehyde3-phosphate <=> H+ + NADH + 1,3-Bisphospho-D-glycerate | cytosol | 1.2.1.12 | NZ_CP033898_1_1137636_1138616 or NZ_CP033898_1_1609410_1610819 | -
ATP:3-phospho-D-glycerate 1-phosphotransferase | ATP + 3-Phosphoglycerate <=> ADP + 1,3-Bisphospho-D-glycerate | cytosol | 2.7.2.3 | NZ_CP033898_1_1138894_1140102 | -
UTP:D-fructose-6-phosphate 1-phosphotransferase | UTP + D-fructose-6-phosphate => H+ + UDP + D-fructose-1,6-bisphosphate | cytosol | 2.7.1.11 | NZ_CP033898_1_1399711_1398686 | -
ITP:D-fructose-6-phosphate 1-phosphotransferase | ITP + D-fructose-6-phosphate => H+ + IDP + D-fructose-1,6-bisphosphate | cytosol | 2.7.1.11 | NZ_CP033898_1_1399711_1398686 | -
ITP:pyruvate 2-O-phosphotransferase | H+ + Phosphoenolpyruvate + IDP => Pyruvate + ITP | cytosol | 2.7.1.40 | NZ_CP033898_1_867571_868974 | -
ITP:Sedoheptulose 7-phosphate 1-phosphotransferase | ITP + Sedoheptulose7-phosphate => H+ + IDP + Sedoheptulose 1,7-bisphosphate | cytosol | 2.7.1.11 | NZ_CP033898_1_1399711_1398686 | -
ITP:D-Tagatose 6-phosphate 1-phosphotransferase | ITP + D-Tagatose 6-phosphate => H+ + IDP + D-Tagatose 1,6-biphosphate | cytosol | 2.7.1.11 | NZ_CP033898_1_1399711_1398686 | -
ITP:D-fructose-6-phosphate 1-phosphotransferase | ITP + 6-O-phosphonato-beta-D-fructofuranose => H+ + IDP + 1,6-di-O-phosphonato-beta-D-fructofuranose | cytosol | 2.7.1.11 | NZ_CP033898_1_1399711_1398686 | -
beta-D-Fructose 1,6-bisphosphate 1-phosphohydrolase | H2O + 1,6-di-O-phosphonato-beta-D-fructofuranose => Phosphate + 6-O-phosphonato-beta-D-fructofuranose | cytosol | 3.1.3.11 | NZ_CP033898_1_1565803_1566744 | -
CTP:D-fructose-6-phosphate 1-phosphotransferase | CTP + 6-O-phosphonato-beta-D-fructofuranose => H+ + CDP + 1,6-di-O-phosphonato-beta-D-fructofuranose | cytosol | 2.7.1.11 | NZ_CP033898_1_1399711_1398686 | -
Fructose-bisphosphatase | H2O + 1,6-di-O-phosphonato-beta-D-fructofuranose => Phosphate + D-fructose-6-phosphate | cytosol | 3.1.3.11 | NZ_CP033898_1_1565803_1566744 | -
UTP:D-fructose-6-phosphate 1-phosphotransferase | UTP + 6-O-phosphonato-beta-D-fructofuranose => H+ + UDP + 1,6-di-O-phosphonato-beta-D-fructofuranose | cytosol | 2.7.1.11 | NZ_CP033898_1_1399711_1398686 | -
ATP:D-fructose-6-phosphate 1-phosphotransferase | ATP + 6-O-phosphonato-beta-D-fructofuranose => H+ + ADP + 1,6-di-O-phosphonato-beta-D-fructofuranose | cytosol | 2.7.1.11 | NZ_CP033898_1_1399711_1398686 | -
CTP:Sedoheptulose 7-phosphate 1-phosphotransferase | CTP + Sedoheptulose7-phosphate => H+ + CDP + Sedoheptulose 1,7-bisphosphate | cytosol | 2.7.1.11 | NZ_CP033898_1_1399711_1398686 | -
CTP:D-Tagatose 6-phosphate 1-phosphotransferase | CTP + D-Tagatose 6-phosphate => H+ + CDP + D-Tagatose 1,6-biphosphate | cytosol | 2.7.1.11 | NZ_CP033898_1_1399711_1398686 | -
UTP:pyruvate 2-O-phosphotransferase | H+ + UDP + Phosphoenolpyruvate => Pyruvate + UTP | cytosol | 2.7.1.40 | NZ_CP033898_1_867571_868974 | -
UTP:Sedoheptulose 7-phosphate 1-phosphotransferase | UTP + Sedoheptulose7-phosphate => H+ + UDP + Sedoheptulose 1,7-bisphosphate | cytosol | 2.7.1.11 | NZ_CP033898_1_1399711_1398686 | -
UTP:D-Tagatose 6-phosphate 1-phosphotransferase | UTP + D-Tagatose 6-phosphate => H+ + UDP + D-Tagatose 1,6-biphosphate | cytosol | 2.7.1.11 | NZ_CP033898_1_1399711_1398686 | -
dATP:pyruvate 2-O-phosphotransferase | H+ + Phosphoenolpyruvate + dADP => Pyruvate + dATP | cytosol | 2.7.1.40 | NZ_CP033898_1_867571_868974 | -
dGTP:pyruvate 2-O-phosphotransferase | H+ + Phosphoenolpyruvate + dGDP => Pyruvate + dGTP | cytosol | 2.7.1.40 | NZ_CP033898_1_867571_868974 | -
NTP:pyruvate O2-phosphotransferase | H+ + Phosphoenolpyruvate + NDP => Pyruvate + NTP | cytosol | 2.7.1.40 | NZ_CP033898_1_867571_868974 | -
2,3-bisphospho-D-glycerate 2-phosphohydrolase | H2O + DPG => Phosphate + 2 H+ + 3-Phosphoglycerate | cytosol | 5.4.2.11, 3.1.3.13 | NZ_CP033898_1_2128075_2127377 | -
2-Phospho-D-glycerate 2,3-phosphomutase | 2-Phospho-D-glycerate <=> 3-Phosphoglycerate | cytosol | 5.4.2.11, 3.1.3.13 | NZ_CP033898_1_2128075_2127377 | -
ATP:Sedoheptulose 7-phosphate 1-phosphotransferase | ATP + Sedoheptulose7-phosphate => H+ + ADP + Sedoheptulose 1,7-bisphosphate | cytosol | 2.7.1.11 | NZ_CP033898_1_1399711_1398686 | -
ATP:D-tagatose-6-phosphate 1-phosphotransferase | ATP + D-Tagatose 6-phosphate => H+ + ADP + D-Tagatose 1,6-biphosphate | cytosol | 2.7.1.11 | NZ_CP033898_1_1399711_1398686 | -
3-Phospho-D-erythronate hydro-lyase | 3-Phospho-D-erythronate <=> H2O + Phosphoenol-4-deoxy-3-tetrulosonate | cytosol | 4.2.1.11 | NZ_CP033898_1_1588086_1586815 | -